XMP biosynthesis via de novo pathway in Trichoplusia ni

Class: Purine metabolism. Proteins placed by automatic annotation (unreviewed entries).

Sub-pathway: XMP from IMP
Step 1 of 1: IMP dehydrogenase (EC 1.1.1.205). Genes: LOC113508532 (A0A7E5X472)
  IMP + NAD(+) + H2O = XMP + NADH + H(+) [RHEA:11708]
